A KEGG organism pathway
Organism: Entamoeba invadens (Eukaryotes > Protists > Amoebozoa > Entamoeba)
Projected from a reference pathway through KEGG orthologs, so not all of it need apply to this organism.

[Reactions]
* Acetone <=> Propan-2-ol. Acetone + NADPH + H+ <=> Propan-2-ol + NADP+ (R01550, EC 1.1.1.80). Catalysed by isopropanol dehydrogenase (NADP+): EIN_184550.
* Butanal => Butanoyl-CoA. Butanal + CoA + NAD+ <=> Butanoyl-CoA + NADH + H+ (R01172, EC 1.2.1.10). Catalysed by acetaldehyde dehydrogenase / alcohol dehydrogenase: EIN_084190, EIN_181600, EIN_497720, EIN_498390.

The pathway described above: Butanoate metabolism - Entamoeba invadens
KEGG pathway eiv00650
Class: Metabolism > Carbohydrate metabolism
